Organism: Homo sapiens

Components:
PSPH (Phosphoserine phosphatase, UniProt P78330)
CD300E (CMRF35-like molecule 2, UniProt Q496F6)
LYPLAL1 (Lysophospholipase-like protein 1, UniProt Q5VWZ2)

hu.MAP: huMAP3_13250.1
Evidence: machine learning method evidence used in automatic assertion (ECO:0008004)

Complex: Predicted complex CD300E-LYPLAL1-PSPH
Complex Portal accession: CPX-13635